Pathway: Toll-like receptor signaling pathway - Eurytemora carolleeae
KEGG pathway eaf04620
Organism: Eurytemora carolleeae (Eukaryotes > Animals > other Arthropods > Crustaceans)
Projected from a reference pathway through KEGG orthologs, so not all of it need apply to this organism.
Class: Organismal Systems > Immune system

Specific families of pattern recognition receptors are responsible for detecting microbial pathogens and generating innate immune responses. Toll-like receptors (TLRs) are membrane-bound receptors identified as homologs of Toll in Drosophila. Mammalian TLRs are expressed on innate immune cells, such as macrophages and dendritic cells, and respond to the membrane components of Gram-positive or Gram-negative bacteria. Pathogen recognition by TLRs provokes rapid activation of innate immunity by inducing production of proinflammatory cytokines and upregulation of costimulatory molecules. TLR signaling pathways are separated into two groups: a MyD88-dependent pathway that leads to the production of proinflammatory cytokines with quick activation of NF-{kappa}B and MAPK, and a MyD88-independent pathway associated with the induction of IFN-beta and IFN-inducible genes, and maturation of dendritic cells with slow activation of NF-{kappa}B and MAPK.

Interactions and regulation (reference wiring, genes placed by orthology)
- Key: -> activation, -| inhibition, => induced expression, =| repressed expression, --- binding, -+- dissociation, ..> indirect effect, -/- lost interaction, ... state change.
- Mtl/111701018 [RAC1] -> Pi3K21B/111700386 [PIK3CA_B_D]/111701797 [PIK3CA_B_D]
- Pi3K21B/111700386 [PIK3CA_B_D]/111701797 [PIK3CA_B_D] -> Akt/111695888 [AKT] (indirect effect)
- Akt/111695888 [AKT] -> 111697016 [NFKB1] (indirect effect)
- Myd88 -> the complex of pll + 111697825 [IRAK4]
- the complex of pll + 111697825 [IRAK4] -> Traf6
- Traf6 -> 111715843 [MAP3K7]
- 111715843 [MAP3K7] -> IKKbeta; lic; Mkk4/111704368 [MAP2K7] (phosphorylation)
- IKKbeta phosphorylates 111711252 [NFKBIA]
- 111711252 [NFKBIA] -| 111697016 [NFKB1]
- Mkk4/111704368 [MAP2K7] phosphorylates bsk
- bsk phosphorylates 111700297 [JUN]
- lic phosphorylates p38b
- p38b -> 111700297 [JUN]
- Myd88 -> Traf6
- 111695581 [MAP3K7IP1] --- 111715843 [MAP3K7]
- IKKbeta -> 111697016 [NFKB1]
- Traf6 -> 111715843 [MAP3K7]
- 111714877 [MAP2K1] phosphorylates 111699319 [ERK]/111718072 [ERK]
- 111699319 [ERK]/111718072 [ERK] -> 111700297 [JUN]
- Myd88 -> pll
- 111697825 [IRAK4] --- Traf6
- 111697825 [IRAK4] -> pll (phosphorylation)

Genes
- 111701018: ras-related C3 botulinum toxin substrate 1 [K04392]
- Mtl (111706933): ras-related C3 botulinum toxin substrate 1 [K04392]
- 111700386: phosphatidylinositol 4,5-bisphosphate 3-kinase catalytic subunit alpha isoform [K00922; EC 2.7.1.153]
- 111701797: phosphatidylinositol 4,5-bisphosphate 3-kinase catalytic subunit beta isoform isoform X1 [K00922; EC 2.7.1.153]
- Pi3K21B (111697024): phosphatidylinositol 3-kinase regulatory subunit alpha [K02649]
- 111695888: RAC-alpha serine/threonine-protein kinase [K04456; EC 2.7.11.1]
- Akt (111703865): RAC-alpha serine/threonine-protein kinase [K04456; EC 2.7.11.1]
- 111714117: toll-interacting protein [K05402]
- Myd88 (111701169): myeloid differentiation primary response protein MyD88 [K04729]
- 111697825: interleukin-1 receptor-associated kinase 4 [K04733; EC 2.7.11.1]
- pll (111710776): cysteine-rich receptor-like protein kinase 7 [K04730; EC 2.7.11.1]
- Traf6 (111700075): TNF receptor-associated factor 6 [K03175; EC 2.3.2.27]
- 111695581: TGF-beta-activated kinase 1 and MAP3K7-binding protein 1 [K04403]
- 111715843: vascular endothelial growth factor receptor 3 [K04427; EC 2.7.11.25]
- IKKbeta (111706894): inhibitor of nuclear factor kappa-B kinase subunit beta isoform X1 [K07209; EC 2.7.11.10]
- 111711252: NF-kappa-B inhibitor alpha [K04734]
- 111697016: nuclear factor NF-kappa-B p110 subunit [K02580]
- 111714877: dual specificity mitogen-activated protein kinase kinase 1 [K04368; EC 2.7.12.2]
- 111699319: mitogen-activated protein kinase 1 [K04371; EC 2.7.11.24]
- 111718072: mitogen-activated protein kinase 1 isoform X1 [K04371; EC 2.7.11.24]
- lic (111714880): dual specificity mitogen-activated protein kinase kinase 3 [K04432; EC 2.7.12.2]
- Mkk4 (111694959): dual specificity mitogen-activated protein kinase kinase 4 [K04430; EC 2.7.12.2]
- 111704368: dual specificity mitogen-activated protein kinase kinase hemipterous [K04431; EC 2.7.12.2]
- p38b (111698973): mitogen-activated protein kinase 14 [K04441; EC 2.7.11.24]
- bsk (111709931): stress-activated protein kinase JNK [K04440; EC 2.7.11.24]
- 111700297: transcription factor AP-1 [K04448]
- IKKepsilon (111704300): serine/threonine-protein kinase TBK1 [K05410; EC 2.7.11.10]
